Organism: Dokdonella fugitiva. Proteins placed by automatic annotation (unreviewed entries).

Sub-pathway: dinitrogen from nitrate
Step 2 of 4: nitrite reductase (NO-forming) (EC 1.7.2.1). Genes: EV148_107105 (A0A4R2I4H2)
  nitric oxide + Fe(III)-[cytochrome c] + H2O = Fe(II)-[cytochrome c] + nitrite + 2 H(+) [RHEA:15233]

Pathway: nitrate reduction (denitrification) (nitrogen metabolism) in Dokdonella fugitiva.
